Organism: Candidatus Pantoea deserta. Proteins placed by automatic annotation (unreviewed entries).

Sub-pathway: 7,8-dihydroneopterin triphosphate from GTP
Step 1 of 1: GTP cyclohydrolase I (EC 3.5.4.16). Genes: folE (BBB56_12180, A0A3N4NW56)
  GTP + H2O = 7,8-dihydroneopterin 3'-triphosphate + formate + H(+) [RHEA:17473]

Pathway: 7,8-dihydroneopterin triphosphate biosynthesis (cofactor biosynthesis) in Candidatus Pantoea deserta.
